Carbohydrate-active enzymes of one genome, by CAZy family (locus or protein name [GenBank protein]).
Glycoside Hydrolases (GH) in 162 proteins; GlycosylTransferases (GT) in 67 proteins; Polysaccharide Lyases (PL) in 10 proteins; Carbohydrate Esterases (CE) in 17 proteins; Carbohydrate-Binding Modules (CBM) in 26 proteins

GH1
  H4075_15310 [QNA43443.1]
GH2
  H4075_11060 [QNA42647.1]
  H4075_07240 [QNA45973.1]
  H4075_11235 [QNA42681.1]
  H4075_08695 [QNA46237.1]
  H4075_19395 [QNA44208.1]
  H4075_07310 [QNA45987.1]
  H4075_05795 [QNA45711.1]
  H4075_05680 [QNA45690.1]
  H4075_11160 [QNA42667.1]
  H4075_11435 [QNA42714.1]
  H4075_07350 [QNA46712.1]
  H4075_05600 [QNA45675.1]
  H4075_11130 [QNA42661.1]
  H4075_16690 [QNA43703.1]
  H4075_08800 [QNA46255.1]
GH2+CBM57+CBM97
  H4075_05580 [QNA45671.1]
GH2+GH53
  H4075_15315 [QNA43444.1]
GH3
  H4075_07130 [QNA45955.1]
  H4075_13360 [QNA43071.1]
  H4075_19455 [QNA44220.1]
  H4075_20710 [QNA44453.1]
  H4075_05220 [QNA45603.1]
  H4075_08405 (BglX) [QNA46188.1]
GH5
  H4075_07180 [QNA46709.1]
  H4075_07155 [QNA45960.1]
GH8
  H4075_10065 [QNA46492.1]
GH10
  H4075_19555 [QNA46848.1]
  H4075_07235 [QNA45972.1]
  H4075_19435 [QNA44216.1]
  H4075_10035 [QNA46487.1]
GH13
  H4075_20775 [QNA44466.1]
  H4075_12010 [QNA42821.1]
  H4075_06235 [QNA45792.1]
  H4075_20765 [QNA44464.1]
  H4075_10475 [QNA46567.1]
GH16
  H4075_08805 [QNA46256.1]
  H4075_03785 [QNA46673.1]
  H4075_13700 [QNA43134.1]
  H4075_05210 [QNA45601.1]
  H4075_05215 [QNA45602.1]
GH16+CBM102
  H4075_07595 [QNA46036.1]
GH16+CBM35
  H4075_07365 [QNA45995.1]
GH18
  H4075_12865 [QNA42979.1]
GH20
  H4075_08760 [QNA46249.1]
  H4075_13635 [QNA43122.1]
  H4075_09070 [QNA46305.1]
GH23
  H4075_17200 [QNA43799.1]
  H4075_13930 [QNA43176.1]
GH25
  H4075_20680 [QNA44447.1]
GH28
  H4075_05570 [QNA45669.1]
  H4075_11275 [QNA46761.1]
  H4075_19675 [QNA44259.1]
  H4075_11225 [QNA42680.1]
  H4075_15325 [QNA43446.1]
GH29
  H4075_11180 [QNA42671.1]
  H4075_07360 [QNA45994.1]
  H4075_08690 [QNA46734.1]
  H4075_17020 [QNA43764.1]
  H4075_11700 [QNA42763.1]
  H4075_08700 [QNA46238.1]
GH30
  H4075_08375 [QNA46182.1]
  H4075_05520 [QNA45660.1]
  H4075_08370 [QNA46181.1]
  H4075_19390 [QNA44207.1]
GH32
  H4075_07410 [QNA46004.1]
GH33
  H4075_08745 [QNA46247.1]
GH37
  H4075_20780 (TreF) [QNA46862.1]
GH39
  H4075_11145 [QNA42664.1]
GH43
  H4075_11125 [QNA42660.1]
  H4075_05515 [QNA46687.1]
  H4075_11255 [QNA46759.1]
  H4075_19445 [QNA44218.1]
  H4075_10730 [QNA46616.1]
  H4075_05640 [QNA45683.1]
  H4075_08395 [QNA46186.1]
  H4075_10085 [QNA46495.1]
  H4075_11430 [QNA42713.1]
  H4075_11165 [QNA42668.1]
  H4075_11315 [QNA42692.1]
GH43+CBM6
  H4075_10095 [QNA46496.1]
GH43+CBM61
  H4075_11155 [QNA42666.1]
GH43+CBM91
  H4075_19660 [QNA44256.1]
  H4075_19450 [QNA44219.1]
  H4075_10090 [QNA46750.1]
GH43+CBM91+CBM6
  H4075_10040 [QNA46488.1]
GH43+GH43
  H4075_08810 [QNA46257.1]
GH46
  H4075_07665 [QNA46050.1]
GH50
  H4075_07295 (fragment) [QNA45984.1]
  H4075_07245 [QNA45974.1]
GH51
  H4075_11310 [QNA42691.1]
  H4075_11305 [QNA46763.1]
  H4075_10080 [QNA46749.1]
GH53
  H4075_11045 [QNA42644.1]
GH57
  H4075_15490 [QNA43475.1]
GH65
  H4075_20830 [QNA44476.1]
GH67
  H4075_19420 [QNA44213.1]
GH73+CBM50
  H4075_03605 [QNA45301.1]
GH78
  H4075_05760 [QNA45704.1]
  H4075_05585 [QNA45672.1]
GH78+GH33
  H4075_05685 [QNA45691.1]
GH88
  H4075_11250 [QNA42684.1]
  H4075_15375 [QNA43453.1]
  H4075_11035 [QNA42642.1]
GH92
  H4075_11420 [QNA42711.1]
  H4075_05145 [QNA45589.1]
  H4075_08705 [QNA46239.1]
  H4075_15330 [QNA43447.1]
  H4075_11425 [QNA42712.1]
GH95
  H4075_10045 [QNA46489.1]
  H4075_05575 [QNA45670.1]
  H4075_08755 [QNA46735.1]
GH97
  H4075_12550 [QNA42920.1]
  H4075_11655 [QNA42754.1]
GH105
  H4075_11115 [QNA42658.1]
  H4075_08795 [QNA46736.1]
  H4075_19680 [QNA44260.1]
  H4075_05790 [QNA45710.1]
  H4075_15410 [QNA43460.1]
  H4075_11065 [QNA42648.1]
GH106
  H4075_15435 [QNA43465.1]
  H4075_11135 [QNA42662.1]
  H4075_11175 [QNA42670.1]
  H4075_05805 [QNA45712.1]
GH109
  H4075_02410 [QNA45070.1]
GH115
  H4075_11230 [QNA46758.1]
  H4075_19430 [QNA44215.1]
GH116
  H4075_19345 [QNA44200.1]
GH127
  H4075_05765 [QNA45705.1]
  H4075_16555 [QNA43677.1]
GH128
  H4075_13760 [QNA43146.1]
GH128+CBM35+CBM35
  H4075_07300 [QNA45985.1]
GH130
  H4075_14715 [QNA43326.1]
  H4075_01605 [QNA44923.1]
GH133
  H4075_15505 [QNA43478.1]
GH136
  H4075_07325 [QNA45989.1]
GH137
  H4075_05800 [QNA46692.1]
GH138
  H4075_05565 [QNA45668.1]
GH139
  H4075_05810 [QNA45713.1]
GH140
  H4075_05635 [QNA45682.1]
GH141
  H4075_05740 [QNA46691.1]
GH142
  H4075_05675 [QNA46689.1]
GH143
  H4075_05645 [QNA45684.1]
GH144
  H4075_08380 [QNA46183.1]
  H4075_08385 [QNA46184.1]
GH146
  H4075_16550 [QNA43676.1]
  H4075_08815 [QNA46258.1]
GH154
  H4075_08820 [QNA46259.1]
  H4075_11040 [QNA42643.1]
GH159
  H4075_11185 [QNA42672.1]
GH171
  H4075_09545 [QNA46394.1]
  H4075_13670 [QNA46790.1]
GH177
  H4075_01315 [QNA44867.1]
GHnc
  H4075_15500 [QNA43477.1]
  H4075_01715 [QNA44945.1]
  H4075_05150 [QNA45590.1]
GT1
  H4075_02460 [QNA45080.1]
  H4075_01225 [QNA44849.1]
GT2
  H4075_02965 [QNA45177.1]
  H4075_02015 [QNA44992.1]
  H4075_17425 [QNA43838.1]
  H4075_06375 [QNA45819.1]
  H4075_08425 [QNA46192.1]
  H4075_00690 [QNA44746.1]
  H4075_02140 [QNA45017.1]
  H4075_08910 [QNA46275.1]
  H4075_20685 [QNA44448.1]
  H4075_16795 [QNA46817.1]
  H4075_02080 (fragment) [QNA45005.1]
  H4075_12495 [QNA42910.1]
  H4075_02000 [QNA44989.1]
  H4075_11590 [QNA42743.1]
  H4075_00185 [QNA44650.1]
  H4075_03925 [QNA45357.1]
  H4075_17530 [QNA43858.1]
  H4075_20220 [QNA44362.1]
  H4075_02070 [QNA45003.1]
  H4075_01985 [QNA44986.1]
  H4075_02075 [QNA45004.1]
  H4075_02025 [QNA44994.1]
GT2+GT4
  H4075_17450 [QNA43843.1]
  H4075_17455 [QNA43844.1]
GT4
  H4075_02160 [QNA45021.1]
  H4075_10910 [QNA46651.1]
  H4075_01005 [QNA44806.1]
  H4075_01990 [QNA44987.1]
  H4075_02120 [QNA45013.1]
  H4075_02115 [QNA45012.1]
  H4075_02130 [QNA45015.1]
  H4075_11455 [QNA42717.1]
  H4075_02880 (BshA) [QNA45160.1]
  H4075_01930 [QNA44975.1]
  H4075_11585 [QNA42742.1]
  H4075_17885 [QNA43924.1]
  H4075_14720 [QNA46801.1]
  H4075_17480 [QNA43849.1]
  H4075_09985 [QNA46477.1]
  H4075_17430 [QNA43839.1]
GT4+GT2
  H4075_17460 [QNA43845.1]
GT5
  H4075_12095 (fragment) [QNA42836.1]
  H4075_10460 [QNA46565.1]
GT9
  H4075_14535 [QNA43292.1]
GT10
  H4075_02030 (fragment) [QNA44995.1]
GT19
  H4075_14955 (LpxB) [QNA43373.1]
GT28
  H4075_16845 (MurG) [QNA43729.1]
GT30
  H4075_06275 [QNA45800.1]
GT35
  H4075_07715 (GlgP) [QNA46060.1]
GT51
  H4075_16250 [QNA43621.1]
  H4075_00670 (MtgA) [QNA44742.1]
  H4075_21075 (PbpC) [QNA44519.1]
GT81
  H4075_08200 [QNA46148.1]
GT119
  H4075_02545 [QNA45097.1]
  H4075_16850 [QNA43730.1]
GT121
  H4075_17475 [QNA43848.1]
  H4075_20865 [QNA44481.1]
GTnc
  H4075_14180 (fragment) [QNA46798.1]
  H4075_16310 [QNA43632.1]
  H4075_03555 [QNA45292.1]
  H4075_02100 [QNA45009.1]
  H4075_17490 [QNA46825.1]
PL1
  H4075_05560 [QNA45667.1]
  H4075_19625 [QNA46850.1]
  H4075_05625 [QNA45680.1]
PL1+CE8
  H4075_19635 [QNA44251.1]
PL11
  H4075_11280 [QNA46762.1]
  H4075_11270 [QNA42686.1]
PL22
  H4075_11170 [QNA42669.1]
PL33
  H4075_11030 [QNA42641.1]
PL40
  H4075_15415 (fragment) [QNA43461.1]
PL42
  H4075_15390 [QNA43456.1]
CE4
  H4075_02725 [QNA45130.1]
CE6
  H4075_10075 [QNA46494.1]
CE8
  H4075_19640 [QNA44252.1]
  H4075_19685 (fragment) [QNA44261.1]
CE9
  H4075_00745 (NagA) [QNA44757.1]
CE11
  H4075_17315 [QNA43818.1]
CE12
  H4075_11285 [QNA42687.1]
  H4075_11120 [QNA42659.1]
  H4075_19630 [QNA44250.1]
  H4075_11290 [QNA42688.1]
CE14
  H4075_12240 (Bshb1) [QNA42863.1]
CE15
  H4075_19480 [QNA44225.1]
CE20
  H4075_07320 [QNA46710.1]
  H4075_15400 [QNA43458.1]
  H4075_05815 [QNA45714.1]
  H4075_19475 [QNA44224.1]
CBM4
  H4075_13990 [QNA43188.1]
CBM6
  H4075_07170 [QNA45961.1]
CBM20+CBM20+GH77
  H4075_10440 [QNA46561.1]
CBM48
  H4075_15035 [QNA43388.1]
CBM48+CBM48+CBM48+CBM48
  H4075_14870 [QNA43356.1]
CBM98
  H4075_06805 [QNA45895.1]
CBM98+CBM48+GH13
  H4075_01415 [QNA44887.1]
CBM102+CBM102+CBM102
  H4075_05200 [QNA45599.1]
CBM103
  H4075_05205 [QNA45600.1]
CBM108
  H4075_07145 [QNA45958.1]
CBMnc+GH13
  H4075_10490 (GlgB) [QNA46570.1]
CBMnc+GH78
  H4075_11195 [QNA42674.1]

The entry described above is Lacibacter sediminis S13-6-22.